Protein modification > glycosylation > N-linked glycosylation > dolichol-phosphate biosynthesis > cis-prenyltransferase (LEW1)
Populus trichocarpa, MapMan bin assignment (PLAZA 5.0)

Identifier: 18.1.1.1.3
Parent bin: Protein modification > glycosylation > N-linked glycosylation > dolichol-phosphate biosynthesis

Genes assigned to this bin (1):
- LOC7469983 (uncharacterized LOC7469983)
